A KEGG organism pathway
Organism: Photinus pyralis (common eastern firefly) (Eukaryotes > Animals > Insects > Coleoptera)
Genes are placed on KEGG's reference pathway by orthology. The organism may not use every step.

Reaction sequence 1
Step 1: L-Tyrosine <=> 3-(4-Hydroxyphenyl)pyruvate. L-Tyrosine + 2-Oxoglutarate <=> 3-(4-Hydroxyphenyl)pyruvate + L-Glutamate (R00734, EC 2.6.1.1, 2.6.1.5). Catalysed by tyrosine aminotransferase: 116172308; aspartate aminotransferase, cytoplasmic: 116172449, 116172457; aspartate aminotransferase, mitochondrial: Got2 (116171787).
Step 2: 3-(4-Hydroxyphenyl)pyruvate => Homogentisate. 3-(4-Hydroxyphenyl)pyruvate + Oxygen <=> Homogentisate + CO2 (R02521, EC 1.13.11.27). Catalysed by 4-hydroxyphenylpyruvate dioxygenase: 116176453, 116177216.
Step 3: Homogentisate => 4-Maleylacetoacetate. Homogentisate + Oxygen <=> 4-Maleylacetoacetate (R02519, EC 1.13.11.5). Catalysed by homogentisate 1,2-dioxygenase: 116179161, 116179263.
Step 4: 4-Maleylacetoacetate <=> 4-Fumarylacetoacetate (R03181, EC 5.2.1.2). Catalysed by maleylacetoacetate isomerase: 116168591.
Step 5: 4-Fumarylacetoacetate => Acetoacetate + Fumarate. Acetoacetate + Fumarate <=> 4-Fumarylacetoacetate + H2O (R01364, EC 3.7.1.2). Catalysed by fumarylacetoacetase: Faa (116159783).

Reaction sequence 2 (genes listed for only part of it)
Step 1: L-Tyrosine => 3,4-Dihydroxy-L-phenylalanine. L-Tyrosine + Oxygen <=> 3,4-Dihydroxy-L-phenylalanine + H2O (R00731, EC 1.14.18.1). Catalysed by tyrosinase: 116161790. Alternatively: Tetrahydrobiopterin + L-Tyrosine + Oxygen <=> 3,4-Dihydroxy-L-phenylalanine + Dihydrobiopterin + H2O (R01815, EC 1.14.16.2). Catalysed by tyrosine 3-monooxygenase: ple (116173388).
Step 2: 3,4-Dihydroxy-L-phenylalanine => Dopamine. 3,4-Dihydroxy-L-phenylalanine <=> Dopamine + CO2 (R02080, EC 4.1.1.28). Catalysed by aromatic-L-amino-acid/L-tryptophan decarboxylase: 116163955, 116170493, 116170495, 116170496, 116172353.
Step 3: Dopamine => L-Noradrenaline. Dopamine + 2 Ascorbate + Oxygen <=> L-Noradrenaline + 2 Monodehydroascorbate + H2O (R02535, EC 1.14.17.1). Catalysed by dopamine beta-monooxygenase: Tbh (116179966).
Step 4: L-Noradrenaline => L-Adrenaline. Reaction R02533. No gene is listed for this step.

Further reactions
3,4-Dihydroxy-L-phenylalanine => 3,4-Dihydroxyphenylacetaldehyde. 3,4-Dihydroxy-L-phenylalanine + Oxygen + H2O <=> 3,4-Dihydroxyphenylacetaldehyde + CO2 + Ammonia + Hydrogen peroxide (R11916, EC 4.1.1.107). Catalysed by 3,4-dihydroxyphenylacetaldehyde synthase: 116172347.
3,4-Dihydroxyphenylacetaldehyde => 3,4-Dihydroxyphenylacetate. 3,4-Dihydroxyphenylacetaldehyde + NAD+ + H2O <=> 3,4-Dihydroxyphenylacetate + NADH + H+ (R03300, EC 1.2.1.5). Catalysed by aldehyde dehydrogenase (NAD(P)+): 116163525.
3,4-Dihydroxyphenylacetaldehyde => 3,4-Dihydroxyphenylacetate. 3,4-Dihydroxyphenylacetaldehyde + NADP+ + H2O <=> 3,4-Dihydroxyphenylacetate + NADPH + H+ (R03302, EC 1.2.1.5). Catalysed by aldehyde dehydrogenase (NAD(P)+): 116163525.
L-Dopachrome <=> 5,6-Dihydroxyindole-2-carboxylate (R03673, EC 5.3.3.12). Catalysed by dopachrome tautomerase: Y-f (116163570).
L-Tyrosine => Tyramine. L-Tyrosine <=> Tyramine + CO2 (R00736, EC 4.1.1.28). Catalysed by aromatic-L-amino-acid/L-tryptophan decarboxylase: 116163955, 116170493, 116170495, 116170496, 116172353.
4-Hydroxyphenylacetaldehyde <=> 4-Hydroxyphenylacetate. 4-Hydroxyphenylacetaldehyde + NAD+ + H2O <=> 4-Hydroxyphenylacetate + NADH + H+ (R02695, EC 1.2.1.5). Catalysed by aldehyde dehydrogenase (NAD(P)+): 116163525.
2,5-Dihydroxybenzoate => Maleylpyruvate. 2,5-Dihydroxybenzoate + Oxygen <=> Maleylpyruvate (R02656, EC 1.13.11.4). Catalysed by gentisate 1,2-dioxygenase: 116172744.
3-Fumarylpyruvate => Pyruvate + Fumarate. 3-Fumarylpyruvate + H2O <=> Fumarate + Pyruvate (R01085, EC 3.7.1.5). Catalysed by acylpyruvate hydrolase: 116166567, 116178967.
4-Hydroxyphenylacetaldehyde <=> 4-Hydroxyphenylacetate. 4-Hydroxyphenylacetaldehyde + NADP+ + H2O <=> 4-Hydroxyphenylacetate + NADPH + H+ (R02697, EC 1.2.1.5). Catalysed by aldehyde dehydrogenase (NAD(P)+): 116163525.
3-Methoxy-4-hydroxyphenylacetaldehyde => Homovanillate. 3-Methoxy-4-hydroxyphenylacetaldehyde + NAD+ + H2O <=> Homovanillate + NADH + H+ (R04888, EC 1.2.1.5). Catalysed by aldehyde dehydrogenase (NAD(P)+): 116163525.
3-Methoxy-4-hydroxyphenylacetaldehyde => Homovanillate. 3-Methoxy-4-hydroxyphenylacetaldehyde + NADP+ + H2O <=> Homovanillate + NADPH + H+ (R04889, EC 1.2.1.5). Catalysed by aldehyde dehydrogenase (NAD(P)+): 116163525.
3,4-Dihydroxymandelaldehyde <=> 3,4-Dihydroxymandelate. 3,4-Dihydroxymandelaldehyde + NAD+ + H2O <=> 3,4-Dihydroxymandelate + NADH + H+ (R04882, EC 1.2.1.5). Catalysed by aldehyde dehydrogenase (NAD(P)+): 116163525.
3,4-Dihydroxymandelaldehyde <=> 3,4-Dihydroxymandelate. 3,4-Dihydroxymandelaldehyde + NADP+ + H2O <=> 3,4-Dihydroxymandelate + NADPH + H+ (R04883, EC 1.2.1.5). Catalysed by aldehyde dehydrogenase (NAD(P)+): 116163525.
3-Methoxy-4-hydroxyphenylglycolaldehyde => 3-Methoxy-4-hydroxymandelate. 3-Methoxy-4-hydroxyphenylglycolaldehyde + NAD+ + H2O <=> 3-Methoxy-4-hydroxymandelate + NADH + H+ (R04891, EC 1.2.1.5). Catalysed by aldehyde dehydrogenase (NAD(P)+): 116163525.
3-Methoxy-4-hydroxyphenylglycolaldehyde => 3-Methoxy-4-hydroxymandelate. 3-Methoxy-4-hydroxyphenylglycolaldehyde + NADP+ + H2O <=> 3-Methoxy-4-hydroxymandelate + NADPH + H+ (R04892, EC 1.2.1.5). Catalysed by aldehyde dehydrogenase (NAD(P)+): 116163525.
3,4-Dihydroxyphenylethyleneglycol <=> 3,4-Dihydroxymandelaldehyde. 3,4-Dihydroxyphenylethyleneglycol + NAD+ <=> 3,4-Dihydroxymandelaldehyde + NADH + H+ (R04880, EC 1.1.1.1). Catalysed by S-(hydroxymethyl)glutathione dehydrogenase / alcohol dehydrogenase: Fdh (116165342).

Other genes on the map
Tdc2 (116176997): tyrosine decarboxylase [K22329; EC 4.1.1.25]
116176998: tyrosine decarboxylase [K22329; EC 4.1.1.25]

Compounds on the reference map, across all species
Pyruvate; Succinate; L-Tyrosine; Fumarate; Phenol; Acetoacetate; Succinate semialdehyde; 3,4-Dihydroxy-L-phenylalanine; Tyramine; Hydroquinone; Homogentisate; L-Noradrenaline; 2,5-Dihydroxybenzoate; 4-Hydroxyphenylacetate; L-Adrenaline; 4-Coumarate; Dopaquinone; 4-Maleylacetoacetate; 3,5-Diiodo-L-tyrosine; 4-Fumarylacetoacetate; 3,4-Dihydroxyphenylacetate; 3-(4-Hydroxyphenyl)pyruvate; Maleic acid; L-Dopachrome; Thyroxine; Rosmarinate; Maleylpyruvate; N-Methyltyramine; Triiodothyronine; 3-Fumarylpyruvate; 3-Iodo-L-tyrosine; 2-Oxohept-3-enedioate; 4-Chlorophenylacetate; Dopamine; 4-Hydroxyphenylacetaldehyde; (R)-3-(4-Hydroxyphenyl)lactate; 3,4-Dihydroxyphenylacetaldehyde; 3-(3,4-Dihydroxyphenyl)pyruvate; 5-Carboxy-2-oxohept-3-enedioate; 5,6-Dihydroxyindole-2-carboxylate; 5-Carboxymethyl-2-hydroxymuconate; 3-Amino-3-(4-hydroxyphenyl)propanoate; 2-Hydroxy-5-carboxymethylmuconate semialdehyde; 4-(L-Alanin-3-yl)-2-hydroxy-cis,cis-muconate 6-semialdehyde; 5-(L-Alanin-3-yl)-2-hydroxy-cis,cis-muconate 6-semialdehyde; 4-Hydroxyphenylacetyl-CoA; 2-Hydroxy-3-(4-hydroxyphenyl)propenoate; 3,4-Dihydroxyphenylethyleneglycol; 3,4-Dihydroxymandelaldehyde; 5,6-Dihydroxyindole; Indole-5,6-quinone; 3,4-Dihydroxymandelate; 3-Methoxy-4-hydroxyphenylacetaldehyde; Homovanillate; 3-Methoxy-4-hydroxyphenylglycolaldehyde; 3-Methoxy-4-hydroxymandelate; Gentisate aldehyde; 3-Methoxytyramine; L-Metanephrine; L-Normetanephrine; 3-Hydroxyphenylacetate; 3-Methoxy-4-hydroxyphenylethyleneglycol; 4-Hydroxyphenylacetylglutamic acid; p-Hydroxyphenylacetylglycine; 2-Hydroxyhepta-2,4-dienedioate; 2-Carboxy-2,3-dihydro-5,6-dihydroxyindole; 4-Hydroxyphenylethanol; Salidroside; Stizolobate; Stizolobinate; Hordenine; 2,4-Dihydroxyhept-2-enedioate; 3,4-Dihydroxyphenylpropanoate; Cysteinyldopa; Phaeomelanin; Eumelanin; 5,6-Indolequinone-2-carboxylic acid; (R)-3-(3,4-Dihydroxyphenyl)lactate; Atromentin

Name of this pathway: Tyrosine metabolism - Photinus pyralis (common eastern firefly)
KEGG pathway ppyr00350
Class: Metabolism > Amino acid metabolism

Modules complete in this genome
Tyrosine degradation, tyrosine => homogentisate (M00044)

Related pathways
Citrate cycle (TCA cycle); Phenylalanine metabolism; Phenylalanine, tyrosine and tryptophan biosynthesis; Pyruvate metabolism; Butanoate metabolism
